Organism: Helianthus annuus
Source: MapMan bin assignment (PLAZA 5.0)

Genes assigned to this bin (2):
- HanXRQChr04g0108841
- HanXRQChr10g0317581

MapMan bin: Cell wall organisation > cutin and suberin > export > cuticular lipid exporter (PEC1)
Identifier: 21.9.4.3
Parent bin: Cell wall organisation > cutin and suberin > export
